# Glycine, serine and threonine metabolism - Gigantopelta aegis (peltospirid snail)
KEGG pathway gae00260
Organism: Gigantopelta aegis (peltospirid snail) (Eukaryotes > Animals > other Protostomes > Mollusks)
Projected from a reference pathway through KEGG orthologs, so not all of it need apply to this organism.
Class: Metabolism > Amino acid metabolism

Serine is derived from 3-phospho-D-glycerate, an intermediate of glycolysis, and glycine is derived from serine. Threonine is an essential amino acid, which animals cannot synthesize. In bacteria and plants, threonine is derived from aspartate.

Serine biosynthesis, glycerate-3P => serine (module M00020, complete in this genome):
1. 3-Phospho-D-glycerate <=> 3-Phosphonooxypyruvate. 3-Phospho-D-glycerate + NAD+ <=> 3-Phosphonooxypyruvate + NADH + H+ (R01513, EC 1.1.1.95). Catalysed by D-3-phosphoglycerate dehydrogenase / 2-oxoglutarate reductase: 121381988.
2. 3-Phosphonooxypyruvate <=> O-Phospho-L-serine. O-Phospho-L-serine + 2-Oxoglutarate <=> 3-Phosphonooxypyruvate + L-Glutamate (R04173, EC 2.6.1.52). Catalysed by phosphoserine aminotransferase: 121373684.
3. O-Phospho-L-serine => L-Serine. O-Phospho-L-serine + H2O <=> L-Serine + Orthophosphate (R00582, EC 3.1.3.3). Catalysed by phosphoserine phosphatase: 121369058.

Betaine biosynthesis, choline => betaine (module M00555, complete in this genome):
1. Choline => Betaine aldehyde. Choline + Acceptor <=> Betaine aldehyde + Reduced acceptor (R01025, EC 1.1.99.1). Catalysed by choline dehydrogenase: 121388457.
2. Betaine aldehyde => Betaine. Betaine aldehyde + NAD+ + H2O <=> Betaine + NADH + 2 H+ (R02565, EC 1.2.1.8). Catalysed by aldehyde dehydrogenase family 7 member A1: 121383301. Alternatively: Betaine aldehyde + NADP+ + H2O <=> Betaine + NADPH + 2 H+ (R02566, EC 1.2.1.8). Catalysed by aldehyde dehydrogenase family 7 member A1: 121383301.

Glycine cleavage system (module M00621, complete in this genome):
1. Glycine + Lipoylprotein <=> [Protein]-S8-aminomethyldihydrolipoyllysine + CO2 (R03425, EC 1.4.4.2). Catalysed by glycine cleavage system P protein (glycine dehydrogenase): 121374123.
2. [Protein]-S8-aminomethyldihydrolipoyllysine + Tetrahydrofolate <=> Dihydrolipoylprotein + 5,10-Methylenetetrahydrofolate + Ammonia (R04125, EC 2.1.2.10). Catalysed by glycine cleavage system T protein (aminomethyltransferase): 121369257.
3. Dihydrolipoylprotein => Lipoylprotein. Dihydrolipoylprotein + NAD+ <=> Lipoylprotein + NADH + H+ (R03815, EC 1.8.1.4). Catalysed by dihydrolipoyl dehydrogenase: 121369109.
4. From the substrate of step 2: Glycine + Tetrahydrofolate => Ammonia + 5,10-Methylenetetrahydrofolate. Glycine + Tetrahydrofolate + NAD+ <=> 5,10-Methylenetetrahydrofolate + Ammonia + CO2 + NADH + H+ (R01221, EC 1.4.1.27). Catalysed by glycine cleavage system P protein (glycine dehydrogenase): 121374123; dihydrolipoyl dehydrogenase: 121369109; glycine cleavage system T protein (aminomethyltransferase): 121369257; glycine cleavage system H protein: 121389380.

Cysteine biosynthesis, homocysteine + serine => cysteine (module M00338, complete in this genome):
1. L-Serine + L-Homocysteine => L-Cystathionine. L-Serine + L-Homocysteine <=> L-Cystathionine + H2O (R01290, EC 4.2.1.22). Catalysed by cystathionine beta-synthase: 121386616, 121386618.
2. L-Cystathionine <=> L-Cysteine. L-Cystathionine + H2O <=> L-Cysteine + Ammonia + 2-Oxobutanoate (R01001, EC 4.4.1.1). Catalysed by cystathionine gamma-lyase: 121374218, 121376186, 121392218.

Betaine degradation, bacteria, betaine => pyruvate (module M00975, partly present):
1. Betaine => N,N-Dimethylglycine. Reaction R13016. No gene is listed for this step.
2. N,N-Dimethylglycine => Sarcosine. Reaction R01564 or R01565 or R13028. No gene is listed for this step.
3. Sarcosine => Glycine. Sarcosine + H2O + Oxygen <=> Glycine + Formaldehyde + Hydrogen peroxide (R00610, EC 1.5.3.1). Catalysed by sarcosine oxidase / L-pipecolate oxidase: 121367813, 121367832, 121368699, 121368700.
4. Glycine <=> L-Serine. 5,10-Methylenetetrahydrofolate + Glycine + H2O <=> Tetrahydrofolate + L-Serine (R00945, EC 2.1.2.1). Catalysed by glycine hydroxymethyltransferase: 121378394, 121385017.
5. L-Serine => Pyruvate. L-Serine <=> Pyruvate + Ammonia (R00220, EC 4.3.1.17, 4.3.1.19). Catalysed by threonine dehydratase: 121375265; L-serine/L-threonine ammonia-lyase: 121390164.

Further reactions:
- L-Threonine <=> Glycine. L-Threonine <=> Glycine + Acetaldehyde (R00751, EC 4.1.2.48). Catalysed by threonine aldolase: 121378210.
- Glycine => Glyoxylate. Glycine + H2O + Oxygen <=> Glyoxylate + Ammonia + Hydrogen peroxide (R00366, EC 1.4.3.3). Catalysed by D-amino-acid oxidase: 121375113.
- Glycine <=> L-2-Amino-3-oxobutanoic acid. Acetyl-CoA + Glycine <=> CoA + L-2-Amino-3-oxobutanoic acid (R00371, EC 2.3.1.29). Catalysed by glycine C-acetyltransferase: 121380619, 121391469.
- Aminoacetone => Methylglyoxal. Aminoacetone + H2O + Oxygen <=> Methylglyoxal + Ammonia + Hydrogen peroxide (R02529, EC 1.4.3.4). Catalysed by monoamine oxidase: 121369059, 121371105, 121373375, 121379335, 121379713, 121379892, 121384561.
- Glycine <=> Glyoxylate. Glycine + 2-Oxoglutarate <=> Glyoxylate + L-Glutamate (R00372, EC 2.6.1.44). Catalysed by alanine-glyoxylate transaminase / (R)-3-amino-2-methylpropionate-pyruvate transaminase: 121388063, 121390899; alanine-glyoxylate transaminase / serine-glyoxylate transaminase / serine-pyruvate transaminase: 121389760.
- Guanidinoacetate => Creatine. S-Adenosyl-L-methionine + Guanidinoacetate <=> S-Adenosyl-L-homocysteine + Creatine (R01883, EC 2.1.1.2). Catalysed by guanidinoacetate N-methyltransferase: 121392167.
- Glycine => 5-Aminolevulinate. Succinyl-CoA + Glycine <=> 5-Aminolevulinate + CoA + CO2 (R00830, EC 2.3.1.37). Catalysed by 5-aminolevulinate synthase: 121369046.
- Glycine <=> L-Allothreonine. L-Allothreonine <=> Glycine + Acetaldehyde (R06171, EC 4.1.2.48). Catalysed by threonine aldolase: 121378210.
- L-Threonine => 2-Oxobutanoate. L-Threonine <=> 2-Oxobutanoate + Ammonia (R00996, EC 4.3.1.19). Catalysed by threonine dehydratase: 121375265; L-serine/L-threonine ammonia-lyase: 121390164.
- L-Threonine => L-2-Amino-3-oxobutanoic acid. L-Threonine + NAD+ <=> L-2-Amino-3-oxobutanoic acid + NADH + H+ (R01465, EC 1.1.1.103). Catalysed by threonine 3-dehydrogenase: 121373878, 121391230.
- L-Serine <=> Hydroxypyruvate. L-Serine + Pyruvate <=> Hydroxypyruvate + L-Alanine (R00585, EC 2.6.1.51). Catalysed by alanine-glyoxylate transaminase / serine-glyoxylate transaminase / serine-pyruvate transaminase: 121389760.
- L-Serine <=> Glycine. L-Serine + Glyoxylate <=> Hydroxypyruvate + Glycine (R00588, EC 2.6.1.45). Catalysed by alanine-glyoxylate transaminase / serine-glyoxylate transaminase / serine-pyruvate transaminase: 121389760.
- L-Serine <=> D-Serine (R00589, EC 5.1.1.18). Catalysed by serine racemase: 121367812, 121378700.
- D-Serine <=> Pyruvate. D-Serine <=> Pyruvate + Ammonia (R00221, EC 4.3.1.18). Catalysed by D-serine ammonia-lyase: 121387850.
- L-Serine => L-Cysteine. L-Serine + Hydrogen sulfide <=> L-Cysteine + H2O (R00891, EC 4.2.1.22). Catalysed by cystathionine beta-synthase: 121386616, 121386618.
- D-Glycerate <=> Hydroxypyruvate. D-Glycerate + NAD+ <=> Hydroxypyruvate + NADH + H+ (R01388, EC 1.1.1.81). Catalysed by glyoxylate/hydroxypyruvate reductase: 121375557, 121385068, 121389959.
- D-Glycerate <=> Hydroxypyruvate. D-Glycerate + NADP+ <=> Hydroxypyruvate + NADPH + H+ (R01392, EC 1.1.1.79, 1.1.1.81). Catalysed by glyoxylate/hydroxypyruvate reductase: 121375557, 121385068, 121389959.
- D-Glycerate => 2-Phospho-D-glycerate. D-Glycerate + ATP <=> 2-Phospho-D-glycerate + ADP (R08572, EC 2.7.1.165). Catalysed by glycerate 2-kinase: 121369251.
- 2-Phospho-D-glycerate <=> 3-Phospho-D-glycerate (R01518, EC 5.4.2.11). Catalysed by 2,3-bisphosphoglycerate-dependent phosphoglycerate mutase: 121383120.

Modules complete in this genome:
- Serine biosynthesis, glycerate-3P => serine (M00020)
- Cysteine biosynthesis, homocysteine + serine => cysteine (M00338)
- Betaine biosynthesis, choline => betaine (M00555)
- Glycine cleavage system (M00621)
